Alanine, aspartate and glutamate metabolism - Lactobacillus ultunensis
KEGG pathway luu00250
Organism: Lactobacillus ultunensis (Prokaryotes > Bacteria > Bacilli > Lactobacillus)
The steps and any description are KEGG's general ones. This genome's genes are matched to them by orthology.
Class: Metabolism > Amino acid metabolism

Reactions:
* Succinate semialdehyde => Succinate. Succinate semialdehyde + NAD+ + H2O <=> Succinate + NADH + H+ (R00713, EC 1.2.1.16). Catalysed by succinate-semialdehyde dehydrogenase / glutarate-semialdehyde dehydrogenase: H4B44_09065.
* Succinate semialdehyde => Succinate. Succinate semialdehyde + NADP+ + H2O <=> Succinate + NADPH + H+ (R00714, EC 1.2.1.16, 1.2.1.79). Catalysed by succinate-semialdehyde dehydrogenase / glutarate-semialdehyde dehydrogenase: H4B44_09065.
* L-Glutamate => L-Glutamine. ATP + L-Glutamate + Ammonia <=> ADP + Orthophosphate + L-Glutamine (R00253, EC 6.3.1.2). Catalysed by glutamine synthetase: glnA (H4B44_03595).
* L-Glutamine => Ammonia + L-Glutamate. L-Glutamine + H2O <=> L-Glutamate + Ammonia (R00256, EC 6.3.5.5). Catalysed by carbamoyl-phosphate synthase large subunit: carB (H4B44_04140), H4B44_05110; carbamoyl-phosphate synthase small subunit: carA (H4B44_04135), H4B44_05105.
* L-Glutamine => Carbamoyl phosphate. 2 ATP + L-Glutamine + HCO3- + H2O <=> 2 ADP + Orthophosphate + L-Glutamate + Carbamoyl phosphate (R00575, EC 6.3.5.5). Catalysed by carbamoyl-phosphate synthase large subunit: carB, H4B44_05110; carbamoyl-phosphate synthase small subunit: carA, H4B44_05105.
* L-Glutamine => D-Glucosamine 6-phosphate. L-Glutamine + D-Fructose 6-phosphate <=> L-Glutamate + D-Glucosamine 6-phosphate (R00768, EC 2.6.1.16). Catalysed by glutamine---fructose-6-phosphate transaminase (isomerizing): glmS (H4B44_08970).
* L-Aspartate => L-Asparagine. ATP + L-Aspartate + Ammonia <=> AMP + Diphosphate + L-Asparagine (R00483, EC 6.3.1.1). Catalysed by aspartate--ammonia ligase: H4B44_10285.
* L-Asparagine => L-Aspartate. L-Asparagine + H2O <=> L-Aspartate + Ammonia (R00485, EC 3.5.1.1). Catalysed by L-asparaginase: H4B44_01265.
* L-Aspartate <=> D-Aspartate (R00491, EC 5.1.1.13). Catalysed by aspartate racemase: H4B44_09895.
* L-Aspartate <=> L-Asparagine. ATP + L-Aspartate + L-Glutamine + H2O <=> AMP + Diphosphate + L-Asparagine + L-Glutamate (R00578, EC 6.3.5.4). Catalysed by asparagine synthase (glutamine-hydrolysing): asnB (H4B44_00890), asnB (H4B44_02590).
* L-Aspartate => N6-(1,2-Dicarboxyethyl)-AMP. GTP + IMP + L-Aspartate <=> GDP + Orthophosphate + N6-(1,2-Dicarboxyethyl)-AMP (R01135, EC 6.3.4.4). Catalysed by adenylosuccinate synthase: H4B44_10260.
* N6-(1,2-Dicarboxyethyl)-AMP => Fumarate. N6-(1,2-Dicarboxyethyl)-AMP <=> Fumarate + AMP (R01083, EC 4.3.2.2). Catalysed by adenylosuccinate lyase: purB (H4B44_10255).
* L-Aspartate => N-Carbamoyl-L-aspartate. Carbamoyl phosphate + L-Aspartate <=> Orthophosphate + N-Carbamoyl-L-aspartate (R01397, EC 2.1.3.2). Catalysed by aspartate carbamoyltransferase catalytic subunit: H4B44_04125.
